# Sphingolipid metabolism - Aeromicrobium chenweiae
KEGG pathway aez00600
Organism: Aeromicrobium chenweiae (Prokaryotes > Bacteria > Actinomycetota > Aeromicrobium)
Projected from a reference pathway through KEGG orthologs, so not all of it need apply to this organism.
Class: Metabolism > Lipid metabolism

[Reactions]
  Sphingosine 1-phosphate => Ethanolamine phosphate. Sphingosine 1-phosphate <=> Ethanolamine phosphate + Hexadecenal (R06516, EC 4.1.2.27). Catalysed by sphinganine-1-phosphate aldolase: C3E78_03180.
  Sphinganine 1-phosphate => Ethanolamine phosphate. Sphinganine 1-phosphate <=> Ethanolamine phosphate + Hexadecanal (R02464, EC 4.1.2.27). Catalysed by sphinganine-1-phosphate aldolase: C3E78_03180.

[Other genes on the map]
  C3E78_12925: short-chain dehydrogenase/reductase

[Compounds on the reference map, across all species]
L-Serine; Palmitoyl-CoA; N-Acylsphingosine; Sphingosine; Ethanolamine phosphate; Sphingomyelin; Sphinganine; Sphinganine 1-phosphate; Glucosylceramide; Lactosylceramide; Psychosine; Galactosylceramide; 3-Dehydrosphinganine; Ceramide 1-phosphate; D-Glucosylsphingosine; Globoside; Lactosylceramide sulfate; Sphingosyl-phosphocholine; GM3; alpha-D-Galactosyl-(1->4)-beta-D-galactosyl-(1->4)-beta-D-glucosyl-(1<->1)-ceramide; N-Acetyl-D-galactosaminyl-(N-acetylneuraminyl)-D-galactosyl-D-glucosylceramide; D-Galactosyl-N-acetyl-D-galactosaminyl-(N-acetylneuraminyl)-D-galactosyl-D-glucosylceramide; Ceramide 2-aminoethylphosphonate; Ceramide phosphoethanolamine; Sphingosine 1-phosphate; Sulfatide; Digalactosylceramide; Digalactosylceramide sulfate; GM4; GA2; GA1; Dihydroceramide; Phytosphingosine; Phytoceramide; Gangliotriaosylceramide-II3 sulfate

[Related pathways]
  Glycine, serine and threonine metabolism
